Glyoxylate cycle in Diaphorobacter ruginosibacter

Class: Carbohydrate metabolism. Proteins placed by automatic annotation (unreviewed entries).

Sub-pathway: (S)-malate from isocitrate
Step 2 of 2: malate synthase (EC 2.3.3.9). Genes: glcB (H9K76_01485, A0A7G9RPS2)
  glyoxylate + acetyl-CoA + H2O = (S)-malate + CoA + H(+) [RHEA:18181]
